# Multi-process regulation > phosphatidylinositol and inositol phosphate system > degradation > 5-phosphatase activities > type-IV inositol-polyphosphate 5-phosphatase

Organism: Brassica oleracea
Source: MapMan bin assignment (PLAZA 5.0)

Genes assigned to this bin (1):
- BolC6t35327H

Identifier: 27.5.2.4.3
Parent bin: Multi-process regulation > phosphatidylinositol and inositol phosphate system > degradation > 5-phosphatase activities
